Organism: Guptibacillus hwajinpoensis. Proteins placed by automatic annotation (unreviewed entries).

Sub-pathway: D-ribose 5-phosphate from beta-D-ribopyranose
Step 1 of 2: D-ribose pyranase (EC 5.4.99.62). Genes: rbsD (AB986_09940, A0A0J6D2D1)
  beta-D-ribopyranose = beta-D-ribofuranose [RHEA:25432]
Step 2 of 2: ribokinase (EC 2.7.1.15). Genes: rbsK (AB986_09945, A0A0J6CT49)
  D-ribose + ATP = D-ribose 5-phosphate + ADP + H(+) [RHEA:13697]

Pathway: D-ribose degradation (carbohydrate metabolism) in Guptibacillus hwajinpoensis.
